2-O-alpha-Mannosyl-D-glycerate Degradation (SMP0486803, PW510062)

Organism: Bacteroides pyogenes DSM 20611 = JCM 6294
Category: Metabolite Pathway / Metabolic
Propagated by homology from SMP0002108

Description
2-O-α-Mannosyl-D-glycerate (MG; also named as Alpha-Mannosylglycerate) is an organic compound that will affect the osmosis in hyperthermophilic archaea and bacteria. In E.coli, 2-O-α-mannosyl-D-glycerate PTS permease (mngA) import MG into cell, and then phosphorylate MG to 2-O-(6-phospho-α-mannosyl)-D-glycerate by phosphocarrier protein HPr. 2-O-(6-phospho-α-mannosyl)-D-glycerate is converted to glyceric acid as well as mannose 6-phosphate by alpha-mannosidase mngB. Finally, glyceric acid is catalyzed to 2-Phospho-D-glyceric acid with ATP as energy source by Glycerate kinase 2. E.coli can't use MG as osmotic stress protection, but it can use MG as a carbon source.

Reactions among these elements
1. Glyceric acid + Adenosine triphosphate => 2-Phospho-D-glyceric acid + Adenosine diphosphate + Hydrogen Ion; enzyme: glycerate kinase

Proteins
Glycerate kinase

Genes in the diagram
JCM6294_921, JCM6294_1361, JCM6294_810, JCM6294_3528

Compounds and other labels in the diagram
2(α-D-Mannosyl)-D-glycerate; 2-O-(6-Phospho-α-mannosyl)-D-glycerate; 2-Phospho-D-glyceric acid; Adenosine diphosphate; Adenosine triphosphate; Gluconeogenesis; Glyceric acid; Hydrogen Ion; L-Malic acid; Mannose 6-phosphate; Water